CTP biosynthesis via salvage pathway in Vagococcus lutrae LBD1

Class: Pyrimidine metabolism. Proteins placed by automatic annotation (unreviewed entries).

Sub-pathway: CTP from cytidine
Step 1 of 3: uridine/cytidine kinase (EC 2.7.1.48). Genes: udk (T233_01780, V6Q3J5)
  cytidine + ATP = CMP + ADP + H(+) [RHEA:24674]
  uridine + ATP = UMP + ADP + H(+) [RHEA:16825]
